NAD biosynthesis in Liberibacter crescens BT-1

Genome GCF_000325745.1 (Alphaproteobacteria); 4 of 9 orthologous groups present.

- PncB, Nicotinate phosphoribosyltransferase (COG1488; EC 6.3.4.21): B488_RS00565 (WP_041770879.1, 429 aa)
  5-phospho-alpha-D-ribose 1-diphosphate + nicotinate + ATP + H2O = nicotinate beta-D-ribonucleotide + ADP + phosphate + diphosphate
- NadD, Nicotinate mononucleotide adenylyltransferase (COG1057; EC 2.7.7.18): B488_RS05895 (WP_144049213.1, 195 aa)
  nicotinate beta-D-ribonucleotide + ATP + H(+) = deamido-NAD(+) + diphosphate
- NadE, NAD+ synthase (COG0171; EC 6.3.1.5): B488_RS03950 (WP_015273245.1, 562 aa)
  deamido-NAD(+) + NH4(+) + ATP = AMP + diphosphate + NAD(+) + H(+)
- PncC, Nicotinamide mononucleotide deamidase (COG1546; EC 3.5.1.42): B488_RS05385 (WP_015273524.1, 170 aa)
  beta-nicotinamide D-ribonucleotide + H2O = nicotinate beta-D-ribonucleotide + NH4(+)
Not found in this genome: NadB (COG0029), NadA (COG0379), NadC (COG0157), NadR (COG1056), NadR3 (COG3172)
